LPS core biosynthesis in Leptospira fluminis

Class: Bacterial outer membrane biogenesis. Proteins placed by automatic annotation (unreviewed entries).

Member: lipid IVA 3-deoxy-D-manno-octulosonic acid transferase (EC 2.4.99.12). Genes: EHO61_12460 (A0A4R9GLY3)
  lipid IVA (E. coli) + CMP-3-deoxy-beta-D-manno-octulosonate = alpha-Kdo-(2->6)-lipid IVA (E. coli) + CMP + H(+) [RHEA:28066]
Other members. Genes: EHO61_12595 (A0A4R9GM64)
